Protein biosynthesis > ribosome biogenesis > rRNA biosynthesis > post-transcriptional rRNA modification > pseudouridylation > H/ACA small nucleolar ribonucleoprotein (snoRNP) rRNA pseudouridylation complex > non-core component Nhp2/Naf1
Daucus carota, MapMan bin assignment (PLAZA 5.0)

Identifier: 17.1.1.2.2.1.4
Parent bin: Protein biosynthesis > ribosome biogenesis > rRNA biosynthesis > post-transcriptional rRNA modification > pseudouridylation > H/ACA small nucleolar ribonucleoprotein (snoRNP) rRNA pseudouridylation complex

Genes assigned to this bin (2):
- DCAR_012988
- DCAR_019194
